L-histidine degradation into L-glutamate in Thalassospira profundimaris

Class: Amino-acid degradation. Proteins placed by automatic annotation (unreviewed entries).

Sub-pathway: N-formimidoyl-L-glutamate from L-histidine
Step 1 of 3: histidine ammonia-lyase (EC 4.3.1.3). Genes: hutH (TH25_01655, A0A367XK86)
  L-histidine = trans-urocanate + NH4(+) [RHEA:21232]
Step 2 of 3: urocanate hydratase (EC 4.2.1.49). Genes: hutU (TH25_18225, A0A367WXX4)
  4-imidazolone-5-propanoate = trans-urocanate + H2O [RHEA:13101]
Step 3 of 3: imidazolonepropionase (EC 3.5.2.7). Genes: hutI (TH25_01660, A0A367XKC0)
  4-imidazolone-5-propanoate + H2O = N-formimidoyl-L-glutamate [RHEA:23660]
